Organism: Aerococcus viridans. Proteins placed by automatic annotation (unreviewed entries).

Sub-pathway: CTP from cytidine
Step 1 of 3: uridine/cytidine kinase (EC 2.7.1.48). Genes: udk (CJ191_01615, A0A2N6UG44)
  cytidine + ATP = CMP + ADP + H(+) [RHEA:24674]
  uridine + ATP = UMP + ADP + H(+) [RHEA:16825]

Pathway: CTP biosynthesis via salvage pathway (pyrimidine metabolism) in Aerococcus viridans.
